Pathway: Peroxisome - Magallana gigas (Pacific oyster)
KEGG pathway crg04146
Organism: Magallana gigas (Pacific oyster) (Eukaryotes > Animals > other Protostomes > Mollusks)
The steps and any description are KEGG's general ones. This genome's genes are matched to them by orthology.
Class: Cellular Processes > Transport and catabolism

## Interactions and regulation (reference wiring, genes placed by orthology)
- 105332931 [PEX1] is linked to 105319352 [PEX6] (relation type not given).
- 105319352 [PEX6] is linked to 105339165 [PEX26] (relation type not given).
- 105342219 [PEX7] is linked to 105331013 [PEX5] (relation type not given).
- 105331013 [PEX5] is linked to 105317393 [PEX14] (relation type not given).
- 105325411 [PEX13] is linked to 105317393 [PEX14] (relation type not given).

## Genes
- 105330227: isocitrate dehydrogenase [NADP] cytoplasmic [K00031; EC 1.1.1.42]
- 105343391: isocitrate dehydrogenase [NADP], mitochondrial-like [K00031; EC 1.1.1.42]
- 105320492: xanthine dehydrogenase/oxidase [K00106; EC 1.17.1.4, 1.17.3.2]
- 105320513: xanthine dehydrogenase/oxidase-like [K00106; EC 1.17.1.4, 1.17.3.2]
- 105320852: xanthine dehydrogenase/oxidase [K00106; EC 1.17.1.4, 1.17.3.2]
- 105322104: xanthine dehydrogenase/oxidase-like isoform X1 [K00106; EC 1.17.1.4, 1.17.3.2]
- 105338956: xanthine dehydrogenase [K00106; EC 1.17.1.4, 1.17.3.2]
- 105319409: peroxisomal acyl-coenzyme A oxidase 1 isoform X1 [K00232; EC 1.3.3.6]
- 105325279: peroxisomal acyl-coenzyme A oxidase 1 [K00232; EC 1.3.3.6]
- 105330585: peroxisomal acyl-coenzyme A oxidase 1 [K00232; EC 1.3.3.6]
- 105339789: peroxisomal acyl-coenzyme A oxidase 1 isoform X2 [K00232; EC 1.3.3.6]
- 105346656: peroxisomal acyl-coenzyme A oxidase 3 [K00232; EC 1.3.3.6]
- 105317035: D-aspartate oxidase isoform X2 [K00272; EC 1.4.3.1]
- 105324179: D-aspartate oxidase [K00272; EC 1.4.3.1]
- 105324457: D-aspartate oxidase [K00272; EC 1.4.3.1]
- 105339443: D-aspartate oxidase [K00272; EC 1.4.3.1]
- 105322199: D-aspartate oxidase isoform X1 [K00273; EC 1.4.3.3]
- 105346483: D-amino-acid oxidase [K00273; EC 1.4.3.3]
- 105321531: peroxisomal sarcosine oxidase [K00306; EC 1.5.3.1, 1.5.3.7]
- 105321532: peroxisomal sarcosine oxidase isoform X2 [K00306; EC 1.5.3.1, 1.5.3.7]
- 105328860: peroxisomal sarcosine oxidase [K00306; EC 1.5.3.1, 1.5.3.7]
- 105328862: peroxisomal sarcosine oxidase isoform X2 [K00306; EC 1.5.3.1, 1.5.3.7]
- 117681267: spermine oxidase-like [K00308; EC 1.5.3.13]
- 105338069: phytanoyl-CoA dioxygenase, peroxisomal [K00477; EC 1.14.11.18]
- 105333701: carnitine O-acetyltransferase isoform X1 [K00624; EC 2.3.1.7]
- 105348074: dihydroxyacetone phosphate acyltransferase [K00649; EC 2.3.1.42]
- 105328098: acyl-coenzyme A amino acid N-acyltransferase 2 isoform X1 [K00659; EC 2.3.1.65, 3.1.2.27, 3.1.2.2]
- 105338951: alkyldihydroxyacetonephosphate synthase, peroxisomal [K00803; EC 2.5.1.26]
- 105331916: serine--pyruvate aminotransferase [K00830; EC 2.6.1.44, 2.6.1.45, 2.6.1.51]
- 105343481: mevalonate kinase [K00869; EC 2.7.1.36]
- 105348931: malonyl-CoA decarboxylase, mitochondrial isoform X1 [K01578; EC 4.1.1.9]
- 105327779: 3-hydroxy-3-methylglutaryl-CoA lyase, cytoplasmic isoform X2 [K01640; EC 4.1.3.4]
- 105335665: alpha-methylacyl-CoA racemase isoform X1 [K01796; EC 5.1.99.4]
- 105332999: long-chain-fatty-acid--CoA ligase 1 isoform X1 [K01897; EC 6.2.1.3]
- 105342925: long-chain-fatty-acid--CoA ligase 4 [K01897; EC 6.2.1.3]
- 105343427: medium-chain acyl-CoA ligase ACSF2, mitochondrial [K01897; EC 6.2.1.3]
- 105343431: medium-chain acyl-CoA ligase ACSF2, mitochondrial [K01897; EC 6.2.1.3]
- 105348806: long-chain-fatty-acid--CoA ligase 5 [K01897; EC 6.2.1.3]
- 105344543: peroxisomal NADH pyrophosphatase NUDT12 [K03426; EC 3.6.1.22]
- 105339901: uncharacterized protein LOC105339901 [K03781; EC 1.11.1.6]
- 105339902: catalase [K03781; EC 1.11.1.6]
- 105346262: superoxide dismutase [Mn], mitochondrial-like [K04564; EC 1.15.1.1]
- 105327946: superoxide dismutase [Cu-Zn] [K04565; EC 1.15.1.1]
- 105333669: uncharacterized protein LOC105333669 [K04565; EC 1.15.1.1]
- 105335983: ATP-binding cassette sub-family D member 2 [K05676; EC 7.6.2.4]
- 105341323: ATP-binding cassette sub-family D member 3 [K05677; EC 7.6.2.4]
- 105318538: ATP-binding cassette sub-family D member 4 isoform X3 [K05678; EC 7.6.2.8]
- 105325406: peroxisomal carnitine O-octanoyltransferase [K05940; EC 2.3.1.137]
- 105331919: peroxisome biogenesis factor 2 [K06664; EC 2.3.2.27, 2.3.2.36]
- 105319875: 3-ketoacyl-CoA thiolase A, peroxisomal [K07513; EC 2.3.1.16]
- 105343896: peroxisomal bifunctional enzyme [K07514; EC 4.2.1.17, 1.1.1.35, 5.3.3.8]
- 117683556: peroxisomal bifunctional enzyme-like [K07514; EC 4.2.1.17, 1.1.1.35, 5.3.3.8]
- 105332279: peroxisomal trans-2-enoyl-CoA reductase [K07753; EC 1.3.1.38]
- 105325915: very long-chain acyl-CoA synthetase isoform X1 [K08746; EC 6.2.1.-, 6.2.1.3]
- 105326544: very long-chain acyl-CoA synthetase isoform X1 [K08746; EC 6.2.1.-, 6.2.1.3]
- 105327657: very long-chain acyl-CoA synthetase-like isoform X1 [K08746; EC 6.2.1.-, 6.2.1.3]
- 105320624: non-specific lipid-transfer protein isoform X1 [K08764; EC 2.3.1.176]
- 105339056: non-specific lipid-transfer protein isoform X1 [K08764; EC 2.3.1.176]
- 105336995: dehydrogenase/reductase SDR family member 4 [K11147; EC 1.1.-.-]
- 105345936: peroxiredoxin-5, mitochondrial [K11187; EC 1.11.1.24]
- 105347928: peroxiredoxin-5, mitochondrial [K11187; EC 1.11.1.24]
- 117689243: peroxiredoxin-5, mitochondrial-like [K11187; EC 1.11.1.24]
- 105345904: acyl-coenzyme A thioesterase 8 [K11992; EC 3.1.2.27]
- 105325181: 2-hydroxyacyl-CoA lyase 1-like [K12261; EC 4.1.2.63]
- 105326295: peroxisomal multifunctional enzyme type 2 [K12405; EC 1.1.1.-, 4.2.1.107, 4.2.1.119]
- 105321082: delta(3,5)-Delta(2,4)-dienoyl-CoA isomerase, mitochondrial-like [K12663; EC 5.3.3.21]
- 105342001: peroxisomal 2,4-dienoyl-CoA reductase [K13237; EC 1.3.1.124]
- 105328600: enoyl-CoA delta isomerase 2, mitochondrial isoform X1 [K13239; EC 5.3.3.8]
- 105345139: phosphomevalonate kinase [K13273; EC 2.7.4.2]
- 105333993: peroxiredoxin isoform X1 [K13279; EC 1.11.1.24]
- 105325336: glutathione S-transferase kappa 1-like [K13299; EC 2.5.1.18]
- 105325205: peroxin-16 [K13335]
- 105338787: peroxisomal biogenesis factor 3-like isoform X1 [K13336]
- 105321232: peroxin-19 [K13337]
- 105332931: peroxisome biogenesis factor 1 [K13338; EC 3.6.4.-]
- 105319352: peroxisome assembly factor 2 isoform X2 [K13339; EC 3.6.4.-]
- 105339165: peroxin-26 [K13340]
- 105342219: peroxin-7 [K13341]
- 105331013: peroxisomal targeting signal 1 receptor isoform X1 [K13342]
- 105317393: peroxisomal membrane protein PEX14 [K13343]
- 105325411: peroxin-13 [K13344]
- 105331029: peroxisome assembly protein 12 [K13345]
- 105334319: peroxisome biogenesis factor 10 [K13346; EC 2.3.2.27]
- 105333958: peroxisomal membrane protein 2 [K13347]
- 105319031: peroxisomal membrane protein 4 [K13350]
- 105346905: peroxin-11A [K13351]
- 105329168: peroxin-11C [K13353]
- 105324552: solute carrier family 25 (peroxisomal adenine nucleotide transporter), member 17 [K13354]
- 105341185: nucleoside diphosphate-linked moiety X motif 19 [K13355; EC 3.6.1.77]
- 117692503: nucleoside diphosphate-linked moiety X motif 19-like [K13355; EC 3.6.1.77]
- 105338087: fatty acyl-CoA reductase 1 [K13356; EC 1.2.1.84]
- 105342321: fatty acyl-CoA reductase 1 [K13356; EC 1.2.1.84]
- 105330745: uncharacterized Nudix hydrolase NudL [K17879; EC 3.6.1.77]
